Chorismate biosynthesis in Candidatus Protochlamydia naegleriophila

Class: Metabolic intermediate biosynthesis. Proteins placed by automatic annotation (unreviewed entries).

Sub-pathway: chorismate from D-erythrose 4-phosphate and phosphoenolpyruvate
Step 1 of 7: 3-deoxy-7-phosphoheptulonate synthase (EC 2.5.1.54). Genes: aroF (PNK_1640, A0A0U5ESV3)
  D-erythrose 4-phosphate + phosphoenolpyruvate + H2O = 7-phospho-2-dehydro-3-deoxy-D-arabino-heptonate + phosphate [RHEA:14717]
Step 2 of 7: 3-dehydroquinate synthase (EC 4.2.3.4). Genes: aroB (PNK_0062, A0A0U5JA89)
  7-phospho-2-dehydro-3-deoxy-D-arabino-heptonate = 3-dehydroquinate + phosphate [RHEA:21968]
Step 5 of 7: shikimate kinase (EC 2.7.1.71). Genes: aroK (PNK_1232, A0A0U5ERT0)
  shikimate + ATP = 3-phosphoshikimate + ADP + H(+) [RHEA:13121]
Step 6 of 7: 3-phosphoshikimate 1-carboxyvinyltransferase (EC 2.5.1.19); 3-dehydroquinate dehydratase (EC 4.2.1.10); shikimate dehydrogenase (NADP(+)) (EC 1.1.1.25). Genes: aroA (PNK_1233, A0A0U5JE35)
  3-phosphoshikimate + phosphoenolpyruvate = 5-O-(1-carboxyvinyl)-3-phosphoshikimate + phosphate [RHEA:21256]
  3-dehydroquinate = 3-dehydroshikimate + H2O [RHEA:21096]
  shikimate + NADP(+) = 3-dehydroshikimate + NADPH + H(+) [RHEA:17737]
Step 7 of 7: chorismate synthase (EC 4.2.3.5). Genes: aroC (PNK_1231, A0A0U5ERP3)
  5-O-(1-carboxyvinyl)-3-phosphoshikimate = chorismate + phosphate [RHEA:21020]
